Organism: Lotus japonicus
Source: MapMan bin assignment (MapMan store resource 543)

Component CAF1a/FAS1 (1):
lotjagi1g1v0488100

Component CAF1b/FAS2 (2):
lotjagi3g1v0110400_lc, lotjagi4g1v0409000

Component CAF1c/MSI (4):
lotjagi3g1v0520300, lotjagi6g1v0231800, lotjagi4g1v0022400, lotjagi3g1v0025800

MapMan bin: Chromatin organisation > histone chaperone activities > CAF1 histone chaperone complex
Identifier: 12.2.1
Parent bin: Chromatin organisation > histone chaperone activities
Child terms with annotated genes: Chromatin organisation > histone chaperone activities > CAF1 histone chaperone complex > component CAF1a/FAS1 (1); Chromatin organisation > histone chaperone activities > CAF1 histone chaperone complex > component CAF1b/FAS2 (2); Chromatin organisation > histone chaperone activities > CAF1 histone chaperone complex > component CAF1c/MSI (4)
